Polyunsaturated fatty acid biosynthesis in Atlantisia rogersi

Class: Lipid metabolism. Proteins placed by automatic annotation (unreviewed entries).

Other members. Genes: Fads1_0 (ATLROG_R12227, A0A7L3W3T8)
